Organism: Paraburkholderia susongensis. Proteins placed by automatic annotation (unreviewed entries).

Sub-pathway: 5-oxo-4,5-dihydro-2-furylacetate from catechol
Step 1 of 3: catechol 1,2-dioxygenase (EC 1.13.11.1). Genes: SAMN06265784_104121 (A0A1X7KN69)
  catechol + O2 = cis,cis-muconate + 2 H(+) [RHEA:23852]
Step 3 of 3: muconolactone Delta-isomerase (EC 5.3.3.4). Genes: SAMN06265784_104120 (A0A1X7KN52)
  (S)-muconolactone = (4,5-dihydro-5-oxofuran-2-yl)-acetate [RHEA:12348]

Pathway: beta-ketoadipate pathway (aromatic compound metabolism) in Paraburkholderia susongensis.
